One subsystem of AGORA2 Helicobacter pylori 26695 1MET, a genome-scale metabolic model of Helicobacter pylori 26695 1MET, version 2.01: 12 reactions and 5 genes.
Reactions are grouped by the subsystem they have in other AGORA2 strains.

1. (R)-2,3-Dihydroxy-3-methylpentanoate:NADP+ oxidoreductase, EC 1.1.1.86
   (R)-2,3-Dihydroxy-3-methylpentanoate + NADP+ <=> (R)-3-Hydroxy-3-methyl-2-oxopentanoate + H+ + NADPH  (cytoplasm)
   Genes: Helicobacter_pylori_26695_1MET__.RAST.CDS.345

2. (S)-2-Aceto-2-hydroxybutanoate isomerase, EC 1.1.1.86, 5.4.99.3
   (S)-2-Aceto-2-hydroxybutanoate <=> (R)-3-Hydroxy-3-methyl-2-oxopentanoate  (cytoplasm)
   Genes: Helicobacter_pylori_26695_1MET__.RAST.CDS.345

3. Isoleucine Transaminase, EC 2.6.1.42
   2-Oxoglutarate + L-isoleucine <=> 3-methyl-2-oxopentanoate + L-glutamate  (cytoplasm)
   Genes: Helicobacter_pylori_26695_1MET__.RAST.CDS.1544

4. 2-oxoisovalerate dehydrogenase (acylating; 3-methyl-2-oxopentanoate), EC 1.2.1.25
   3-methyl-2-oxopentanoate + CoA + NAD+ => 2-methylbutanoyl-CoA(4-) + CO2 + NADH  (cytoplasm)

5. Leucine Transaminase, EC 2.6.1.42, 2.6.1.6, 2.6.1.67
   2-Oxoglutarate + L-leucine <=> 4-methyl-2-oxopentanoate + L-glutamate  (cytoplasm)
   Genes: Helicobacter_pylori_26695_1MET__.RAST.CDS.1544

6. 2-oxoisovalerate dehydrogenase (acylating; 4-methyl-2-oxopentaoate), EC 1.2.1.25
   4-methyl-2-oxopentanoate + CoA + NAD+ <=> CO2 + Isovaleryl-CoA + NADH  (cytoplasm)

7. Valine Transaminase, EC 2.6.1.42, 2.6.1.6
   2-Oxoglutarate + L-valine <=> 3-methyl-2-oxobutanoate + L-glutamate  (cytoplasm)
   Genes: Helicobacter_pylori_26695_1MET__.RAST.CDS.1544

8. ketol-acid reductoisomerase (2,3-dihydroxy-3-methylbutanoate), EC 1.1.1.86
   (R)-2,3-Dihydroxy-3-methylbutanoate + NADP+ <=> (S)-2-Acetolactate + H+ + NADPH  (cytoplasm)
   Genes: Helicobacter_pylori_26695_1MET__.RAST.CDS.345

9. (S)-2-Acetolactate isomerase, EC 5.4.99.3, 1.1.1.86
   (S)-2-Acetolactate <=> 2-Oxo-3-hydroxyisovalerate  (cytoplasm)
   Genes: Helicobacter_pylori_26695_1MET__.RAST.CDS.345

10. ketol-acid reductoisomerase (2,3-dihydroxy-3-methylbutanoate), EC 1.1.1.86
   (R)-2,3-Dihydroxy-3-methylbutanoate + NADP+ <=> 2-Oxo-3-hydroxyisovalerate + H+ + NADPH  (cytoplasm)
   Genes: Helicobacter_pylori_26695_1MET__.RAST.CDS.345

11. 2-Methylacetyl-CoA thiolase, EC 2.3.1.16
   2-methylacetoacetyl-CoA(4-) + CoA => Acetyl-CoA + Propanoyl-CoA  (cytoplasm)
   Genes: Helicobacter_pylori_26695_1MET__.RAST.CDS.724

12. 3-oxoacid CoA-transferase (Succinyl-CoA: acetoacetate), EC 2.8.3.5
   Acetoacetate + Succinyl-CoA <=> Acetoacetyl-CoA + Succinate  (cytoplasm)
   Genes: Helicobacter_pylori_26695_1MET__.RAST.CDS.726 or Helicobacter_pylori_26695_1MET__.RAST.CDS.725

Genes: Helicobacter_pylori_26695_1MET__.RAST.CDS.345, Helicobacter_pylori_26695_1MET__.RAST.CDS.1544, Helicobacter_pylori_26695_1MET__.RAST.CDS.724, Helicobacter_pylori_26695_1MET__.RAST.CDS.726, Helicobacter_pylori_26695_1MET__.RAST.CDS.725

Subsystem: Valine, leucine, and isoleucine metabolism